Organism: Streptomyces chartreusis. Proteins placed by automatic annotation (unreviewed entries).

Member: anhydro-N-acetylmuramic acid kinase (EC 2.7.1.170). Genes: anmK (HUT05_07855, A0A7H8T2I4)
  1,6-anhydro-N-acetyl-beta-muramate + ATP + H2O = N-acetyl-D-muramate 6-phosphate + ADP + H(+) [RHEA:24952]

Pathway: 1,6-anhydro-N-acetylmuramate degradation (amino-sugar metabolism) in Streptomyces chartreusis.
